AGORA2 Prevotella histicola F0411: Peptide metabolism
Organism: Prevotella histicola F0411
18 reactions and 4 genes.
Reactions are grouped by the subsystem they have in other AGORA2 strains.

1. Hydrolysis of L-alanyl-L-aspartate (ALAASP1c), EC 3.4.11.23
   L-alanyl-L-aspartate + H2O ⇌ L-alanine + L-aspartate  (cytoplasm)
   Genes: HMPREF9138_RS02430 or HMPREF9138_RS00400 or HMPREF9138_RS03155 or HMPREF9138_RS10590

2. Hydrolysis of L-alanyl-L-glutamine (ALAGLN1c), EC 3.4.11.23
   L-alanyl-L-glutamine + H2O ⇌ L-alanine + L-glutamine  (cytoplasm)
   Genes: HMPREF9138_RS00400 or HMPREF9138_RS02430 or HMPREF9138_RS10590 or HMPREF9138_RS03155

3. Hydrolysis of L-alanyl-L-glutamate (ALAGLU1c), EC 3.4.11.23
   L-alanyl-L-glutamate + H2O ⇌ L-alanine + L-glutamate  (cytoplasm)
   Genes: HMPREF9138_RS02430 or HMPREF9138_RS00400 or HMPREF9138_RS10590 or HMPREF9138_RS03155

4. Hydrolysis of L-alanylglycine (ALAGLY1c), EC 3.4.11.23
   L-alanylglycine + H2O ⇌ L-alanine + Glycine  (cytoplasm)
   Genes: HMPREF9138_RS02430 or HMPREF9138_RS00400 or HMPREF9138_RS03155 or HMPREF9138_RS10590

5. Hydrolysis of L-alanyl-L-histidine (ALAHIS1c), EC 3.4.11.23
   L-alanyl-L-histidine + H2O ⇌ L-alanine + L-histidine  (cytoplasm)
   Genes: HMPREF9138_RS00400 or HMPREF9138_RS02430 or HMPREF9138_RS10590 or HMPREF9138_RS03155

6. Hydrolysis of L-alanyl-L-leucine (ALALEU1c), EC 3.4.11.23
   L-alanyl-L-leucine + H2O ⇌ L-alanine + L-leucine  (cytoplasm)
   Genes: HMPREF9138_RS00400 or HMPREF9138_RS02430 or HMPREF9138_RS10590 or HMPREF9138_RS03155

7. Hydrolysis of L-alanyl-L-threonine (ALATHR1c), EC 3.4.11.23
   L-alanyl-L-threonine + H2O ⇌ L-alanine + L-threonine  (cytoplasm)
   Genes: HMPREF9138_RS02430 or HMPREF9138_RS00400 or HMPREF9138_RS03155 or HMPREF9138_RS10590

8. Hydrolysis of L-methionyl-L-alanine (METALA1c), EC 3.4.11.23
   H2O + L-methionyl-L-alanine ⇌ L-alanine + L-methionine  (cytoplasm)
   Genes: HMPREF9138_RS02430 or HMPREF9138_RS00400 or HMPREF9138_RS03155 or HMPREF9138_RS10590

9. Hydrolysis of Glycyl-L-methionine (GLYMET1c), EC 3.4.11.23
   Glycyl-L-methionine + H2O ⇌ Glycine + L-methionine  (cytoplasm)
   Genes: HMPREF9138_RS00400 or HMPREF9138_RS02430 or HMPREF9138_RS03155 or HMPREF9138_RS10590

10. Hydrolysis of Glycyl-L-asparagine (GLYASN1c), EC 3.4.11.23
   Glycyl-L-asparagine + H2O ⇌ L-asparagine + Glycine  (cytoplasm)
   Genes: HMPREF9138_RS00400 or HMPREF9138_RS02430 or HMPREF9138_RS03155 or HMPREF9138_RS10590

11. Hydrolysis of Glycyl-L-aspartate (GLYASP1c), EC 3.4.11.23
   Glycyl-L-aspartate + H2O ⇌ L-aspartate + Glycine  (cytoplasm)
   Genes: HMPREF9138_RS00400 or HMPREF9138_RS02430 or HMPREF9138_RS03155 or HMPREF9138_RS10590

12. Hydrolysis of Glycyl-L-glutamine (GLYGLN1c), EC 3.4.11.23
   Glycyl-L-glutamine + H2O ⇌ L-glutamine + Glycine  (cytoplasm)
   Genes: HMPREF9138_RS00400 or HMPREF9138_RS02430 or HMPREF9138_RS10590 or HMPREF9138_RS03155

13. Hydrolysis of Glycyl-L-glutamate (GLYGLU1c), EC 3.4.11.23
   Glycyl-L-glutamate + H2O ⇌ L-glutamate + Glycine  (cytoplasm)
   Genes: HMPREF9138_RS02430 or HMPREF9138_RS00400 or HMPREF9138_RS03155 or HMPREF9138_RS10590

14. Hydrolysis of Glycylleucine (GLYLEUHYDROc), EC 3.4.11.2
   Glycylleucine + H2O ⇌ Glycine + L-leucine  (cytoplasm)
   Genes: HMPREF9138_RS00400 or HMPREF9138_RS02430 or HMPREF9138_RS10590 or HMPREF9138_RS03155

15. Hydrolysis of Glycylphenylalanine (GLYPHEHYc), EC 3.4.11.2
   Glycylphenylalanine + H2O ⇌ Glycine + L-phenylalanine  (cytoplasm)
   Genes: HMPREF9138_RS02430 or HMPREF9138_RS00400 or HMPREF9138_RS10590 or HMPREF9138_RS03155

16. Hydrolysis of Prolylglycine (GLYPROPRO1c), EC 3.4.13.18
   Glycylproline + H2O ⇌ Glycine + L-proline  (cytoplasm)
   Genes: HMPREF9138_RS02430 or HMPREF9138_RS00400 or HMPREF9138_RS03155 or HMPREF9138_RS10590

17. Hydrolysis of Glycyl-L-tyrosine (GLYTYR1c), EC 3.4.11.23
   Glycyl-L-tyrosine + H2O ⇌ Glycine + L-tyrosine  (cytoplasm)
   Genes: HMPREF9138_RS02430 or HMPREF9138_RS00400 or HMPREF9138_RS10590 or HMPREF9138_RS03155

18. Gly-Cys aminopeptidase (AMPTASEGC)
   Gly-Cys + H2O → L-cysteine + Glycine  (cytoplasm)
   Genes: HMPREF9138_RS00400 or HMPREF9138_RS02430 or HMPREF9138_RS03155 or HMPREF9138_RS10590

Genes: HMPREF9138_RS02430, HMPREF9138_RS00400, HMPREF9138_RS03155, HMPREF9138_RS10590